Organism: Xanthomonas theicola. Proteins placed by automatic annotation (unreviewed entries).

Sub-pathway: L-seryl-tRNA(Sec) from L-serine and tRNA(Sec)
Step 1 of 1: serine--tRNA ligase (EC 6.1.1.11). Genes: serS (XthCFBP4691_02760, A0A2S6ZKM1)
  tRNA(Sec) + L-serine + ATP = L-seryl-tRNA(Sec) + AMP + diphosphate + H(+) [RHEA:42580]
  tRNA(Ser) + L-serine + ATP = L-seryl-tRNA(Ser) + AMP + diphosphate + H(+) [RHEA:12292]

Pathway: selenocysteinyl-tRNA(Sec) biosynthesis (aminoacyl-trna biosynthesis) in Xanthomonas theicola.
